# Two-component system - Glaciihabitans sp. INWT7
KEGG pathway gln02020
Organism: Glaciihabitans sp. INWT7 (Prokaryotes > Bacteria > Actinomycetota > Glaciihabitans)
Derived from the reference map by orthology, which does not show that the pathway is active here.
Class: Environmental Information Processing > Signal transduction

Two-component signal transduction systems enable bacteria to sense, respond, and adapt to changes in their environment or in their intracellular state. Each two-component system consists of a sensor protein-histidine kinase (HK) and a response regulator (RR). In the prototypical two-component pathway, the sensor HK phosphorylates its own conserved His residue in response to a signal(s) in the environment. Subsequently, the phosphoryl group of HK is transferred onto a specific Asp residue on the RR. The activated RR can then effect changes in cellular physiology, often by regulating gene expression. Two-component pathways thus often enable cells to sense and respond to stimuli by inducing changes in transcription.

## Interactions and regulation (reference wiring, genes placed by orthology)
- Orthophosphate is linked to F1C58_00735 [phoR] (relation type not given).
- Orthophosphate is linked to F1C58_13545 [senX3] (relation type not given).
- F1C58_13545 [senX3] activates F1C58_13540 [regX3] by phosphorylation.
- F1C58_13540 [regX3] induces expression of F1C58_03470 [ALP], pstS and F1C58_13545 [senX3].
- Potassium cation activates F1C58_08710 [kdpD].
- F1C58_08710 [kdpD] activates F1C58_08715 [kdpE] by phosphorylation.
- F1C58_08715 [kdpE] induces expression of kdpA, kdpB and kdpC.
- F1C58_11170 [desK] activates F1C58_11175 [desR] by phosphorylation.
- CO is linked to F1C58_07240 [devS] (relation type not given).
- F1C58_07240 [devS] activates F1C58_07235 [devR] by phosphorylation.
- Nitric oxide is linked to F1C58_07240 [devS] (relation type not given).
- F1C58_03215 [mtrB] activates F1C58_03210 [mtrA] by phosphorylation.
- F1C58_03210 [mtrA] induces expression of dnaA.

## Genes
- F1C58_00735: hypothetical protein [K07636; EC 2.7.13.3]
- F1C58_03470: alkaline phosphatase [K01077; EC 3.1.3.1]
- F1C58_13545: two-component sensor histidine kinase [K07768; EC 2.7.13.3]
- F1C58_13540: response regulator transcription factor [K07776]
- pstS (F1C58_12645): phosphate ABC transporter substrate-binding protein PstS [K02040]
- pstS (F1C58_13605): phosphate ABC transporter substrate-binding protein PstS [K02040]
- F1C58_15750: flagellin [K02406]
- F1C58_15755: sigma-70 family RNA polymerase sigma factor [K02405]
- F1C58_15670: motility protein A [K02556]
- F1C58_08710: sensor histidine kinase KdpD [K07646; EC 2.7.13.3]
- F1C58_08715: response regulator [K07667]
- kdpA (F1C58_08695): potassium-transporting ATPase subunit KdpA [K01546]
- kdpB (F1C58_08700): potassium-transporting ATPase subunit KdpB [K01547; EC 7.2.2.6]
- kdpC (F1C58_08705): potassium-transporting ATPase subunit KdpC [K01548]
- F1C58_07805: heme A synthase [K02259; EC 1.17.99.9]
- F1C58_04575: PDZ domain-containing protein [K08372; EC 3.4.21.-]
- F1C58_03215: HAMP domain-containing histidine kinase [K07654; EC 2.7.13.3]
- F1C58_03210: response regulator transcription factor [K07670]
- dnaA (F1C58_00005): chromosomal replication initiator protein DnaA [K02313]
- F1C58_09110: DUF2156 domain-containing protein [K14205; EC 2.3.2.3]
- F1C58_00875: M15 family metallopeptidase [K07260; EC 3.4.17.14]
- F1C58_10165: CoA ester lyase [K01644; EC 4.1.3.34]
- csrA (F1C58_15615): carbon storage regulator CsrA [K03563]
- F1C58_11170: two-component sensor histidine kinase [K07778; EC 2.7.13.3]
- F1C58_11175: response regulator transcription factor [K07693]
- F1C58_07240: GAF domain-containing protein [K07682; EC 2.7.13.3]
- F1C58_07235: response regulator transcription factor [K07695]
- F1C58_02270: TadA family conjugal transfer-associated ATPase [K02283; EC 7.4.2.8]
- F1C58_04745: CpaF family protein [K02283; EC 7.4.2.8]
- F1C58_02275: hypothetical protein [K12510]
- F1C58_04750: type II secretion system F family protein [K12510]
- F1C58_04755: pilus assembly protein [K12511]
- F1C58_03350: glutamine synthetase [K01915; EC 6.3.1.2]
- F1C58_04465: glutamine synthetase [K01915; EC 6.3.1.2]
- F1C58_06095: glutamine synthetase [K01915; EC 6.3.1.2]
- glnA (F1C58_08630): type I glutamate--ammonia ligase [K01915; EC 6.3.1.2]
- F1C58_08655: glutamine synthetase [K01915; EC 6.3.1.2]
- F1C58_01010: acetyl-CoA C-acetyltransferase [K00626; EC 2.3.1.9]
- F1C58_06110: cation:dicarboxylase symporter family transporter [K11103]
- F1C58_14410: prepilin-type N-terminal cleavage/methylation domain-containing protein [K02650]
- F1C58_14415: type II secretion system protein [K02650]
- F1C58_07250: cytochrome ubiquinol oxidase subunit I [K00425; EC 7.1.1.7]
- cydB (F1C58_07255): cytochrome d ubiquinol oxidase subunit II [K00426; EC 7.1.1.7]
- F1C58_15950: low molecular weight phosphotyrosine protein phosphatase [K25307; EC 3.1.3.48]
- F1C58_06155: glycoside hydrolase family 6 protein [K01179; EC 3.2.1.4]
- F1C58_07655: glycoside hydrolase family 6 protein [K01179; EC 3.2.1.4]
